Gut microbiome atlas model msp_0664: Galactose metabolism
Organism: unclassified Ruminococcaceae (metagenomic species pangenome msp_0664)
18 reactions.
The model file names no subsystems; reactions are grouped by the subsystem or pathway that their identifiers have in BiGG, VMH, KEGG or MetaCyc, so a group may be only a fragment of its pathway.

1. UDPglucose 4-epimerase (rxn00214), EC 5.1.3.2
   UDP-glucose <=> UDP-galactose  (cytosol)

2. UDPglucose:alpha-D-galactose-1-phosphate uridylyltransferase (rxn00701), EC 2.7.7.12
   UDP-glucose + D-Galactose 1-phosphate <=> UDP-galactose + Glucose-1-phosphate  (cytosol)

3. Galactosylglycerol galactohydrolase (rxn00819), EC 3.2.1.22
   H2O + Galactosylglycerol => Glycerol + Galactose  (cytosol)

4. ATP:D-galactose 1-phosphotransferase (rxn00808), EC 2.7.1.6
   ATP + Galactose => ADP + D-Galactose 1-phosphate  (cytosol)

5. D-Galactose:NAD+ 1-oxidoreductase (rxn11551), EC 1.1.1.21
   NADH + H+ + Galactose <=> NAD + Dulcose  (cytosol)

6. D-Galactose:NADP+ 1-oxidoreductase (rxn11552), EC 1.1.1.21
   NADPH + H+ + Galactose <=> NADP + Dulcose  (cytosol)

7. 1-alpha-D-Galactosyl-myo-inositol galactohydrolase (rxn00890), EC 3.2.1.22
   H2O + Galactinol => Galactose + L-Inositol  (cytosol)

8. Epimelibiose galactohydrolase (rxn00977), EC 3.2.1.22
   H2O + Epimelibiose => Galactose + D-Mannose  (cytosol)

9. Melibiitol galactohydrolase (rxn02093), EC 3.2.1.22
   H2O + Melibiitol => Galactose + Sorbitol  (cytosol)

10. ATP:D-tagatose-6-phosphate 1-phosphotransferase (rxn02314), EC 2.7.1.11, 2.7.1.144, 2.7.1.145, 2.7.1.56
   ATP + D-Tagatose 6-phosphate => ADP + D-Tagatose 1,6-biphosphate  (cytosol)

11. ITP:D-Tagatose 6-phosphate 1-phosphotransferase (rxn02317), EC 2.7.1.11
   ITP + D-Tagatose 6-phosphate <=> IDP + D-Tagatose 1,6-biphosphate  (cytosol)

12. CTP:D-Tagatose 6-phosphate 1-phosphotransferase (rxn02315), EC 2.7.1.11
   CTP + D-Tagatose 6-phosphate => CDP + D-Tagatose 1,6-biphosphate  (cytosol)

13. UTP:D-Tagatose 6-phosphate 1-phosphotransferase (rxn02316), EC 2.7.1.11
   UTP + D-Tagatose 6-phosphate => UDP + D-Tagatose 1,6-biphosphate  (cytosol)

14. a-galactosidase (stachyose) (rxn02596), EC 3.2.1.22
   H2O + Stachyose => Galactose + Melitose  (cytosol)

15. Raffinose galactohydrolase (rxn00818), EC 3.2.1.22
   H2O + Melitose => Sucrose + Galactose  (cytosol)

16. alpha-D-Glucoside glucohydrolase (rxn00575), EC 3.2.1.20, 3.2.1.26, 3.2.1.48
   H2O + Sucrose => D-Glucose + D-Fructose  (cytosol)

17. rxn03838, EC 3.2.1.22
   H2O + Manninotriose => Galactose + Melibiose  (cytosol)

18. alpha-D-Glucoside glucohydrolase (rxn00817), EC 3.2.1.20, 3.2.1.22
   H2O + Melibiose => D-Glucose + Galactose  (cytosol)